One subsystem of EMBL GEMs Petrotoga mobilis SJ95, a genome-scale metabolic model of Petrotoga mobilis SJ95: 4 reactions and 5 genes.
The model file names no subsystems; reactions are grouped by the subsystem or pathway that their identifiers have in BiGG, VMH, KEGG or MetaCyc, so a group may be only a fragment of its pathway.

1. Alanine racemase, EC 5.1.1.1
   L-Alanine <-> D-Alanine  (cytosol)
   Genes: WP_081429296.1

2. L-alanine transaminase, EC 2.6.1.2
   2-Oxoglutarate + L-Alanine <-> L-Glutamate + Pyruvate  (cytosol)
   Genes: WP_012208162.1 or WP_012209271.1

3. Aspartate transaminase, EC 2.6.1.1
   2-Oxoglutarate + L-Aspartate <-> L-Glutamate + Oxaloacetate  (cytosol)
   Genes: WP_012208162.1 or WP_012209603.1

4. E L-alanine-alpha-keto acid aminotransferase, EC 2.6.1.12
   L-Alanine + Oxaloacetate <-> L-Aspartate + Pyruvate  (cytosol)
   Genes: WP_012208108.1

Subsystem: Alanine and Aspartate Metabolism